Ether lipid biosynthesis in Pteruthius melanotis

Class: Glycerolipid metabolism. Proteins placed by automatic annotation (unreviewed entries).

Member: alkylglycerone-phosphate synthase (EC 2.5.1.26). Genes: Agps_2 (PTEMEL_R10658, A0A852MLG1), Agps_0 (PTEMEL_R10654, A0A852MPJ9), Agps_1 (PTEMEL_R10655, A0A852MQR5)
  a long chain fatty alcohol + a 1-acylglycerone 3-phosphate = a 1-O-alkylglycerone 3-phosphate + a long-chain fatty acid + H(+) [RHEA:36171]
